# Cellular respiration > oxidative phosphorylation > NADH dehydrogenase complex > non-core modules > alpha subcomplex

Organism: Fragaria vesca
Source: MapMan bin assignment (PLAZA 5.0)

Cellular respiration > oxidative phosphorylation > NADH dehydrogenase complex > non-core modules > alpha subcomplex > component NDUFA1 (1):
- FvH4_6g09420

Cellular respiration > oxidative phosphorylation > NADH dehydrogenase complex > non-core modules > alpha subcomplex > component NDUFA13 (1):
FvH4_4g05410

Cellular respiration > oxidative phosphorylation > NADH dehydrogenase complex > non-core modules > alpha subcomplex > component NDUFA2 (1):
- FvH4_3g23621

Cellular respiration > oxidative phosphorylation > NADH dehydrogenase complex > non-core modules > alpha subcomplex > component NDUFA5 (1):
FvH4_7g30480

Cellular respiration > oxidative phosphorylation > NADH dehydrogenase complex > non-core modules > alpha subcomplex > component NDUFA6 (1):
FvH4_7g03540

Cellular respiration > oxidative phosphorylation > NADH dehydrogenase complex > non-core modules > alpha subcomplex > component NDUFA7 (1):
FvH4_5g13720

Cellular respiration > oxidative phosphorylation > NADH dehydrogenase complex > non-core modules > alpha subcomplex > component NDUFA8 (1):
- FvH4_4g16930

Cellular respiration > oxidative phosphorylation > NADH dehydrogenase complex > non-core modules > alpha subcomplex > component NDUFA9 (1):
FvH4_2g20370

Cellular respiration > oxidative phosphorylation > NADH dehydrogenase complex > non-core modules > alpha subcomplex > component NDUFA12 (1):
FvH4_7g33890

Identifier: 2.4.1.4.1
Parent bin: Cellular respiration > oxidative phosphorylation > NADH dehydrogenase complex > non-core modules
Child terms with annotated genes: Cellular respiration > oxidative phosphorylation > NADH dehydrogenase complex > non-core modules > alpha subcomplex > component NDUFA1 (1); Cellular respiration > oxidative phosphorylation > NADH dehydrogenase complex > non-core modules > alpha subcomplex > component NDUFA13 (1); Cellular respiration > oxidative phosphorylation > NADH dehydrogenase complex > non-core modules > alpha subcomplex > component NDUFA2 (1); Cellular respiration > oxidative phosphorylation > NADH dehydrogenase complex > non-core modules > alpha subcomplex > component NDUFA5 (1); Cellular respiration > oxidative phosphorylation > NADH dehydrogenase complex > non-core modules > alpha subcomplex > component NDUFA6 (1); Cellular respiration > oxidative phosphorylation > NADH dehydrogenase complex > non-core modules > alpha subcomplex > component NDUFA7 (1); Cellular respiration > oxidative phosphorylation > NADH dehydrogenase complex > non-core modules > alpha subcomplex > component NDUFA8 (1); Cellular respiration > oxidative phosphorylation > NADH dehydrogenase complex > non-core modules > alpha subcomplex > component NDUFA9 (1); Cellular respiration > oxidative phosphorylation > NADH dehydrogenase complex > non-core modules > alpha subcomplex > component NDUFA12 (1)
